# Pyrimidine metabolism - Congregicoccus parvus
KEGG pathway oba00240
Organism: Congregicoccus parvus (Prokaryotes > Bacteria > Verrucomicrobiota > Congregicoccus)
Projected from a reference pathway through KEGG orthologs, so not all of it need apply to this organism.
Only part of this genome's gene assignments is listed here.
Class: Metabolism > Nucleotide metabolism

## Pyrimidine deoxyribonucleotide biosynthesis, UDP => dTTP (module M00938, complete in this genome)
1. UDP => dUDP. Reaction R02018.
2. dUDP <=> dUTP. ATP + dUDP <=> ADP + dUTP (R02331, EC 2.7.4.6). Catalysed by nucleoside-diphosphate kinase: ndk (ASA1KI_45070).
3. dUTP => dUMP. dUTP + H2O <=> dUMP + Diphosphate (R02100, EC 3.6.1.23). Catalysed by dUTP diphosphatase: dut (ASA1KI_17410).
4. dUMP => dTMP. Reaction R02101 or R06613.
5. dTMP => dTDP. ATP + dTMP <=> ADP + dTDP (R02094, EC 2.7.4.9). Catalysed by dTMP kinase: tmk (ASA1KI_38350).
6. dTDP <=> dTTP. ATP + dTDP <=> ADP + dTTP (R02093, EC 2.7.4.6). Catalysed by nucleoside-diphosphate kinase: ndk.

## Pyrimidine ribonucleotide biosynthesis, UMP => UDP/UTP,CDP/CTP (module M00052, partly present)
1. UMP <=> UDP. ATP + UMP <=> ADP + UDP (R00158, EC 2.7.4.22). Catalysed by uridylate kinase: pyrH (ASA1KI_21830).
2. UDP <=> UTP. ATP + UDP <=> ADP + UTP (R00156, EC 2.7.4.6). Catalysed by nucleoside-diphosphate kinase: ndk.
3. UTP => CTP. Reaction R00571 or R00573.
4. CTP <=> CDP. ATP + CDP <=> ADP + CTP (R00570, EC 2.7.4.6). Catalysed by nucleoside-diphosphate kinase: ndk.

## Further reactions
* L-Glutamine => Carbamoyl phosphate. 2 ATP + L-Glutamine + HCO3- + H2O <=> 2 ADP + Orthophosphate + L-Glutamate + Carbamoyl phosphate (R00575, EC 6.3.5.5). Catalysed by carbamoyl-phosphate synthase small subunit: carA (ASA1KI_39260).
* Orotate + 5-Phospho-alpha-D-ribose 1-diphosphate <=> Orotidine 5'-phosphate. Orotidine 5'-phosphate + Diphosphate <=> Orotate + 5-Phospho-alpha-D-ribose 1-diphosphate (R01870, EC 2.4.2.10). Catalysed by orotate phosphoribosyltransferase: pyrE (ASA1KI_35980).
* Orotidine 5'-phosphate => UMP. Orotidine 5'-phosphate <=> UMP + CO2 (R00965, EC 4.1.1.23). Catalysed by orotidine-5'-phosphate decarboxylase: pyrF (ASA1KI_13740).
* Uracil => UMP. UMP + Diphosphate <=> Uracil + 5-Phospho-alpha-D-ribose 1-diphosphate (R00966, EC 2.4.2.9). Catalysed by uracil phosphoribosyltransferase: upp (ASA1KI_33140); pyrimidine operon attenuation protein / uracil phosphoribosyltransferase: pyrR (ASA1KI_33250).
* Uridine <=> Uracil. Uridine + Orthophosphate <=> Uracil + alpha-D-Ribose 1-phosphate (R01876, EC 2.4.2.2). Catalysed by purine/pyrimidine-nucleoside phosphorylase: ASA1KI_12390.
* dUMP => dUDP. ATP + dUMP <=> ADP + dUDP (R02098, EC 2.7.4.9). Catalysed by dTMP kinase: tmk.
* Thymidine <=> Thymine + 2-Deoxy-D-ribose 1-phosphate. Thymidine + Orthophosphate <=> Thymine + 2-Deoxy-D-ribose 1-phosphate (R01570, EC 2.4.2.2). Catalysed by purine/pyrimidine-nucleoside phosphorylase: ASA1KI_12390.
* dTTP => dTMP. dTTP + H2O <=> dTMP + Diphosphate (R11323, EC 3.6.1.-). Catalysed by nucleoside triphosphate pyrophosphatase: ASA1KI_33630.
* UTP => UMP. UTP + H2O <=> UMP + Diphosphate (R00662, EC 3.6.1.-). Catalysed by nucleoside triphosphate pyrophosphatase: ASA1KI_33630.
* CTP => CMP. CTP + H2O <=> CMP + Diphosphate (R00515, EC 3.6.1.-). Catalysed by nucleoside triphosphate pyrophosphatase: ASA1KI_33630.
* Cytosine <=> Cytidine. Cytidine + Orthophosphate <=> Cytosine + alpha-D-Ribose 1-phosphate (R02296, EC 2.4.2.2). Catalysed by purine/pyrimidine-nucleoside phosphorylase: ASA1KI_12390.
* CMP <=> CDP. ATP + CMP <=> ADP + CDP (R00512, EC 2.7.4.25). Catalysed by CMP/dCMP kinase: cmk (ASA1KI_34020).
* dCDP <=> dCTP. ATP + dCDP <=> ADP + dCTP (R02326, EC 2.7.4.6). Catalysed by nucleoside-diphosphate kinase: ndk.
* dCMP <=> dCDP. ATP + dCMP <=> ADP + dCDP (R01665, EC 2.7.4.25). Catalysed by CMP/dCMP kinase: cmk.
* 2'-Deoxy-5-hydroxymethylcytidine-5'-diphosphate => 2'-Deoxy-5-hydroxymethylcytidine-5'-triphosphate. 2'-Deoxy-5-hydroxymethylcytidine-5'-diphosphate + ATP <=> 2'-Deoxy-5-hydroxymethylcytidine-5'-triphosphate + ADP (R00139, EC 2.7.4.6). Catalysed by nucleoside-diphosphate kinase: ndk.
* 2',3'-Cyclic UMP => 3'-UMP. 2',3'-Cyclic UMP + H2O <=> 3'-UMP (R03538, EC 3.1.4.16). Catalysed by 2',3'-cyclic-nucleotide 2'-phosphodiesterase: ymdB (ASA1KI_25210).
* 2',3'-Cyclic CMP => 3'-CMP. 2',3'-Cyclic CMP + H2O <=> 3'-CMP (R03929, EC 3.1.4.16). Catalysed by 2',3'-cyclic-nucleotide 2'-phosphodiesterase: ymdB.

## Modules complete in this genome
* Pyrimidine deoxyribonucleotide biosynthesis, UDP => dTTP (M00938)
